Dimethylallyl diphosphate biosynthesis in Agrobacterium tomkonis CFBP 6623

Class: Isoprenoid biosynthesis. Proteins placed by automatic annotation (unreviewed entries).

Sub-pathway: dimethylallyl diphosphate from (2E)-4-hydroxy-3-methylbutenyl diphosphate
Step 1 of 1: 4-hydroxy-3-methylbut-2-enyl diphosphate reductase (EC 1.17.7.4). Genes: ispH (AGR3A_Cc380039, A0A1S7Q2C9)
  dimethylallyl diphosphate + 2 oxidized [2Fe-2S]-[ferredoxin] + H2O = (2E)-4-hydroxy-3-methylbut-2-enyl diphosphate + 2 reduced [2Fe-2S]-[ferredoxin] + 2 H(+) [RHEA:24825]
  isopentenyl diphosphate + 2 oxidized [2Fe-2S]-[ferredoxin] + H2O = (2E)-4-hydroxy-3-methylbut-2-enyl diphosphate + 2 reduced [2Fe-2S]-[ferredoxin] + 2 H(+) [RHEA:24488]
